Organism: Tenuifilum thalassicum. Proteins placed by automatic annotation (unreviewed entries).

Sub-pathway: glycine from L-serine
Step 1 of 1: glycine hydroxymethyltransferase (EC 2.1.2.1). Genes: glyA (FHG85_03700, A0A7D4BZ12)
  (6R)-5,10-methylene-5,6,7,8-tetrahydrofolate + glycine + H2O = (6S)-5,6,7,8-tetrahydrofolate + L-serine [RHEA:15481]

Pathway: glycine biosynthesis (amino-acid biosynthesis) in Tenuifilum thalassicum.
